esomeprazole pharmacokinetics pathway
Mus musculus, Rat Genome Database Pathway Ontology annotations

The pathway of processing - absorption, distribution, metabolism or elimination - of esomeprazole, a compound in the class of proton pump inhibitors used in the treatment of acid-related disorders. Genetic variations can result in changes in the availability of the drug.

Identifier: PW:0002183
Parent terms: is a esomeprazole drug pathway
Evidence codes: ISO sequence orthology

Genes annotated directly (2):
- Atp4a (ATPase, H+/K+ exchanging, gastric, alpha polypeptide): ISO from SMPDB
- Atp4b (ATPase, H+/K+ exchanging, beta polypeptide): ISO from SMPDB
